A KEGG organism pathway
Organism: Lacinutrix neustonica (Prokaryotes > Bacteria > Bacteroidota > Lacinutrix)
Genes are placed on KEGG's reference pathway by orthology. The organism may not use every step.

[Reactions]
- beta-Alanine => Pantothenate. ATP + (R)-Pantoate + beta-Alanine <=> AMP + Diphosphate + Pantothenate (R02473, EC 6.3.2.1). Catalysed by pantoate--beta-alanine ligase: panC (N7U66_11300).
- L-Aspartate => beta-Alanine. L-Aspartate <=> beta-Alanine + CO2 (R00489, EC 4.1.1.11). Catalysed by aspartate 1-decarboxylase: N7U66_11295.
- 3-Aminopropanal => beta-Alanine. 3-Aminopropanal + NAD+ + H2O <=> beta-Alanine + NADH + H+ (R00904, EC 1.2.1.3). Catalysed by aldehyde dehydrogenase (NAD+): N7U66_02860.
- 4-Aminobutyraldehyde => 4-Aminobutanoate. 4-Aminobutyraldehyde + NAD+ + H2O <=> 4-Aminobutanoate + NADH + H+ (R02549, EC 1.2.1.3). Catalysed by aldehyde dehydrogenase (NAD+): N7U66_02860.

The pathway described above: beta-Alanine metabolism - Lacinutrix neustonica
KEGG pathway lnu00410
Class: Metabolism > Metabolism of other amino acids
